1891186.3 (emmamglass/ProbioticsAndWomensHealth): genome-scale metabolic model of Vibrio aphrogenes
File 1891186.3.sbml in the GitHub repository emmamglass/ProbioticsAndWomensHealth.

The model has 1319 reactions, 1351 metabolites and 1058 genes. Metabolites by compartment: cytosol 1304, extracellular 47.
The model file names no subsystems; reactions are grouped by the subsystem or pathway that their identifiers have in BiGG, VMH, KEGG or MetaCyc, so a group may be only a fragment of its pathway.

Subsystems (reactions, genes):
- Reactions with no subsystem: 108, 131
- Purine metabolism: 94, 121
- Pyrimidine metabolism: 71, 56
- Exchange and demand reactions: 48, 0
- Transport: 38, 0
- Arginine and proline metabolism: 36, 45
- Fatty acid biosynthesis: 34, 27
- Glycolysis / Gluconeogenesis: 33, 51
- Glycine, serine and threonine metabolism: 33, 40
- Porphyrin and chlorophyll metabolism: 33, 41
- Ubiquinone and other terpenoid-quinone biosynthesis: 29, 33
- Cysteine and methionine metabolism: 28, 31
- Alanine, aspartate and glutamate metabolism: 23, 30
- Glycerophospholipid metabolism: 22, 16
- Lipopolysaccharide biosynthesis: 21, 22
- Metabolism of xenobiotics by cytochrome P450: 20, 9
- Phenylalanine, tyrosine and tryptophan biosynthesis: 19, 25
- Pentose phosphate pathway: 19, 30
- Valine, leucine and isoleucine degradation: 18, 13
- Fatty acid elongation: 18, 5
- Fructose and mannose metabolism: 17, 25
- Valine, leucine and isoleucine biosynthesis: 17, 14
- Amino sugar and nucleotide sugar metabolism: 17, 16
- Folate biosynthesis: 16, 16
- Nicotinate and nicotinamide metabolism: 16, 26
- Pantothenate and CoA biosynthesis: 16, 17
- Methane metabolism: 15, 20
- Phenylalanine metabolism: 15, 27
- One carbon pool by folate: 14, 15
- Drug metabolism - other enzymes: 14, 12
- Glyoxylate and dicarboxylate metabolism: 14, 27
- Terpenoid backbone biosynthesis: 14, 9
- Pyruvate metabolism: 14, 22
- Lysine biosynthesis: 12, 16
- Citrate cycle (TCA cycle): 12, 22
- Vitamin B6 metabolism: 12, 12
- Starch and sucrose metabolism: 12, 15
- Histidine metabolism: 12, 14
- Riboflavin metabolism: 11, 17
- Galactose metabolism: 11, 8
- Glutathione metabolism: 10, 12
- Pentose and glucuronate interconversions: 10, 11
- Fatty Acid Degradation: 10, 12
- Chlorocyclohexane and chlorobenzene degradation: 10, 4
- Propanoate metabolism: 10, 12
- Glycerolipid metabolism: 9, 13
- Selenocompound metabolism: 9, 31
- Tryptophan metabolism: 9, 10
- Thiamine metabolism: 9, 10
- Peptidoglycan biosynthesis: 8, 10
- Sulfur metabolism: 8, 16
- Nitrogen metabolism: 7, 18
- Aminobenzoate degradation: 7, 11
- Biotin metabolism: 7, 8
- Chloroalkane and chloroalkene degradation: 7, 8
- Tyrosine metabolism: 6, 10
- beta-Alanine metabolism: 6, 8
- Benzoate degradation: 6, 10
- Glucosinolate biosynthesis: 6, 1
- Limonene and pinene degradation: 5, 7
- Butanoate metabolism: 5, 3
- Carotenoid biosynthesis: 5, 1
- Cyanoamino acid metabolism: 5, 4
- Taurine and hypotaurine metabolism: 5, 5
- Inositol phosphate metabolism: 4, 5
- Streptomycin biosynthesis: 4, 10
- Toluene degradation: 4, 3
- Drug metabolism - cytochrome P450: 4, 9
- D-Glutamine and D-glutamate metabolism: 4, 5
- Steroid biosynthesis: 4, 1
- Monoterpenoid biosynthesis: 4, 1
- Geraniol degradation: 4, 4
- fatty acid beta-oxidation II (peroxisome): 3, 3
- Carbon fixation in photosynthetic organisms: 3, 3
- Ascorbate and aldarate metabolism: 3, 5
- Lysine degradation: 3, 4
- Nitrotoluene degradation: 3, 3
- Biosynthesis of unsaturated fatty acids: 3, 6
- Phenylpropanoid biosynthesis: 3, 3
- alpha-Linolenic acid metabolism: 3, 2
- Lipoic acid metabolism: 3, 2
- D-Alanine metabolism: 2, 6
- Styrene degradation: 2, 4
- Naphthalene degradation: 2, 5
- Butirosin and neomycin biosynthesis: 2, 3
- Fluorobenzoate degradation: 2, 2
- molybdenum cofactor biosynthesis: 2, 8
- Sphingolipid metabolism: 2, 3
- Ether lipid metabolism: 2, 1
- Arachidonic acid metabolism: 2, 2
- Atrazine degradation: 2, 1
- pyruvate fermentation to acetate and lactate I: 1, 4
- superpathway of cytosolic glycolysis (plants), pyruvate dehydrogenase and TCA cycle: 1, 4
- Caprolactam degradation: 1, 3
- glycerol degradation V: 1, 2
- enterobacterial common antigen biosynthesis: 1, 2
- Biosynthesis of ansamycins: 1, 1
- Retinol metabolism: 1, 3
- 4-hydroxyphenylacetate degradation: 1, 1
- Biosynthesis of type II polyketide backbone: 1, 1
- Glycosphingolipid biosynthesis - ganglio series: 1, 2
- Carbon fixation pathways in prokaryotes: 1, 1
- Penicillin and cephalosporin biosynthesis: 1, 1
- cyanate degradation: 1, 3
- N-Glycan biosynthesis: 1, 3
- lactose degradation II: 1, 1
- Ethylbenzene degradation: 1, 2
- superpathway of seleno-compound metabolism: 1, 3
- Steroid hormone biosynthesis: 1, 1
- C5-Branched dibasic acid metabolism: 1, 2
- Steroid degradation: 1, 1
- Kdo transfer to lipid IVA III (Chlamydia): 1, 3
- superpathway of (Kdo)2-lipid A biosynthesis: 1, 2
- ribose phosphorylation: 1, 1
- citrate lyase activation: 1, 1
- S-methyl-5'-thioadenosine degradation III: 1, 1
- beta-alanine biosynthesis II: 1, 2
- unsaturated, even numbered fatty acid beta-oxidation: 1, 1
- rubber biosynthesis: 1, 0
- L-leucine degradation I: 1, 0
- mevalonate pathway II (archaea): 1, 0
- 9-decynoate biosynthesis: 1, 0
- nitrate reduction I (denitrification): 1, 0
- poly(ribitol phosphate) wall teichoic acid biosynthesis I (B. subtilis): 1, 0
- L-lysine biosynthesis I: 1, 0
- iron reduction and absorption: 1, 0

Biomass reaction Biomass Reaction: 0.4 Protein biosynthesis + 0.15 RNA transcription + 0.05 DNA replication + 0.05 Lipid + 0.2 Cell Wall polymer + 0.2 Cofactor Pool + 20 H2O + 20 ATP => Biomass + 20 ADP + 20 Phosphate